Vitamin B6 metabolism in Aeromonas hydrophila AH10
Subsystem of AGORA2 Aeromonas hydrophila AH10, a genome-scale metabolic model of Aeromonas hydrophila AH10, version 2.01. It holds 13 reactions and 11 genes.

- D-Erythrose 4-phosphate + H2O + NAD+ ⇌ 4-Phospho-D-erythronate + 2 H+ + NADH in the cytosol. Erythrose 4-phosphate dehydrogenase (EC 1.2.1.72), encoded by Aeromonas_hydrophila_AH10__.RAST.CDS.699 or Aeromonas_hydrophila_AH10__.RAST.CDS.3858.
- 4-Phospho-D-erythronate + NAD+ ⇌ H+ + NADH + 2-Oxo-3-hydroxy-4-phosphobutanoate in the cytosol. Erythronate 4-phosphate (4per) dehydrogenase (EC 1.1.1.290), encoded by Aeromonas_hydrophila_AH10__.RAST.CDS.1680.
- L-glutamate + 2-Oxo-3-hydroxy-4-phosphobutanoate ⇌ 2-Oxoglutarate + O-Phospho-4-hydroxy-L-threonine in the cytosol. O-Phospho-4-hydroxy-L-threonine:2-oxoglutarate aminotransferase (EC 2.6.1.52), encoded by Aeromonas_hydrophila_AH10__.RAST.CDS.1936.
- H2O + O-Phospho-4-hydroxy-L-threonine → 4-Hydroxy-L-threonine + phosphate in the cytosol. 4-Hydroxy-L-threonine synthase (EC 4.2.3.1), encoded by Aeromonas_hydrophila_AH10__.RAST.CDS.1304 or Aeromonas_hydrophila_AH10__.RAST.CDS.3872.
- NAD+ + O-Phospho-4-hydroxy-L-threonine ⇌ 2-Amino-3-oxo-4-phosphonooxybutyrate + H+ + NADH in the cytosol. NAD-dependent threonine 4-phosphate dehydrogenase (EC 1.1.1.262), encoded by Aeromonas_hydrophila_AH10__.RAST.CDS.3692.
- 3-Amino-2-oxopropyl phosphate + 1-deoxy-D-xylulose 5-phosphate → 2 H2O + H+ + Pyridoxine 5-phosphate + phosphate in the cytosol. pyridoxine 5-phosphate synthase (EC 2.6.99.2), encoded by Aeromonas_hydrophila_AH10__.RAST.CDS.3835.
- O2 + Pyridoxine 5-phosphate → Hydrogen peroxide + Pyridoxal 5-phosphate in the cytosol. Pyridoxine 5-Phosphate Oxidase (EC 1.4.3.5), encoded by Aeromonas_hydrophila_AH10__.RAST.CDS.3207.
- NAD+ + Pyridoxine 5-phosphate → H+ + NADH + Pyridoxal 5-phosphate in the cytosol. pyridoxine 5-phosphate oxidase (anaerboic (EC 1.4.3.5), no gene assigned.
- Glyceraldehyde 3-phosphate + L-glutamine + D-ribulose 5-phosphate(2-) → L-glutamate + 3 H2O + H+ + phosphate + Pyridoxal 5-phosphate in the cytosol. Pyridoxine biosynthesis glutamine amidotransferase (EC 2.4.2.-), no gene assigned.
- ATP + Pyridoxamine → ADP + H+ + Pyridoxamine 5-phosphate in the cytosol. Pyridoxamine Kinase (EC 2.7.1.35), encoded by Aeromonas_hydrophila_AH10__.RAST.CDS.3469 or Aeromonas_hydrophila_AH10__.RAST.CDS.2484.
- H2O + O2 + Pyridoxamine 5-phosphate → Hydrogen peroxide + Ammonium + Pyridoxal 5-phosphate in the cytosol. Pyridoxamine 5-Phosphate Oxidase (EC 1.4.3.5), encoded by Aeromonas_hydrophila_AH10__.RAST.CDS.3207.
- ATP + Pyridoxal → ADP + H+ + Pyridoxal 5-phosphate in the cytosol. Pyridoxal Kinase (EC 2.7.1.35), encoded by Aeromonas_hydrophila_AH10__.RAST.CDS.2484 or Aeromonas_hydrophila_AH10__.RAST.CDS.3469.
- ATP + Pyridoxine → ADP + H+ + Pyridoxine 5-phosphate in the cytosol. Pyridoxine Kinase (EC 2.7.1.35), encoded by Aeromonas_hydrophila_AH10__.RAST.CDS.3469 or Aeromonas_hydrophila_AH10__.RAST.CDS.2484.